Organism: Phreatobacter aquaticus. Proteins placed by automatic annotation (unreviewed entries).

Sub-pathway: pyridoxine 5'-phosphate from D-erythrose 4-phosphate
Step 4 of 5: 4-hydroxythreonine-4-phosphate dehydrogenase (EC 1.1.1.262). Genes: pdxA (E8L99_15235, A0A4D7QQ18)
  4-(phosphooxy)-L-threonine + NAD(+) = 3-amino-2-oxopropyl phosphate + CO2 + NADH [RHEA:32275]
Step 5 of 5: pyridoxine 5'-phosphate synthase (EC 2.6.99.2). Genes: pdxJ (E8L99_10825, A0A4D7QJS4)
  3-amino-2-oxopropyl phosphate + 1-deoxy-D-xylulose 5-phosphate = pyridoxine 5'-phosphate + phosphate + 2 H2O + H(+) [RHEA:15265]

Pathway: pyridoxine 5'-phosphate biosynthesis (cofactor biosynthesis) in Phreatobacter aquaticus.
